XMP biosynthesis via de novo pathway in Sordaria macrospora k-hell

Class: Purine metabolism. Proteins placed by automatic annotation (unreviewed entries).

Sub-pathway: XMP from IMP
Step 1 of 1: IMP dehydrogenase (EC 1.1.1.205). Genes: SMAC_02848 (F7VXM7)
  IMP + NAD(+) + H2O = XMP + NADH + H(+) [RHEA:11708]
